UDP-D-apiose biosynthesis

Organism: Quercus lobata
Source: Plant Reactome R-QLO-5654894; GO: UDP-D-apiose biosynthetic process (GO:0033352)

Inferred computationally, by protein orthology, from the curated rice pathway; names of forms and residue numbers follow that pathway's proteins.

Part of: Carbohydrate metabolism

Steps:

(1) UDP-?-D-glucuronate [cytosol]->UDP-alpha-D-apiose [cytosol]
Inputs: UDP-?-D-glucuronate + H+
Outputs: UDP-alpha-D-apiose + CO2
Takes place in: cytosol
Enzyme or catalyst: LOC115980087, catalytic activity
Where:
  UDP-?-D-glucuronate = UDP-alpha-D-glucuronate(3-)

Genes (1): LOC115980087